A KEGG organism pathway
Organism: Alienimonas californiensis (Prokaryotes > Bacteria > Planctomycetota > Alienimonas)
Projected from a reference pathway through KEGG orthologs, so not all of it need apply to this organism.

## Reaction sequence 1
(1) Acetyl-CoA <=> Acetyl phosphate. Acetyl-CoA + Orthophosphate <=> CoA + Acetyl phosphate (R00230, EC 2.3.1.8). Catalysed by phosphate acetyltransferase: pta (CA12_19530).
(2) Acetyl phosphate <=> Acetate. ATP + Acetate <=> ADP + Acetyl phosphate (R00315, EC 2.7.2.1). Catalysed by acetate kinase: ackA (CA12_18610).

## Further reactions
  Taurine => 5-L-Glutamyl-taurine. (5-L-Glutamyl)-peptide + Taurine <=> Peptide + 5-L-Glutamyl-taurine (R01687, EC 2.3.2.2). Catalysed by gamma-glutamyltranspeptidase / glutathione hydrolase: ggt (CA12_40170).
  L-Alanine <=> Pyruvate. L-Alanine + NAD+ + H2O <=> Pyruvate + Ammonia + NADH + H+ (R00396, EC 1.4.1.1). Catalysed by alanine dehydrogenase: ald (CA12_37930).

Name of this pathway: Taurine and hypotaurine metabolism - Alienimonas californiensis
KEGG pathway acaf00430
Class: Metabolism > Metabolism of other amino acids

## Modules complete in this genome
  Phosphate acetyltransferase-acetate kinase pathway, acetyl-CoA => acetate (M00579)
